Allantoin degradation

Organism: Chenopodium quinoa
Source: Plant Reactome R-CQI-1119502; GO: allantoin catabolic process (GO:0000256)

Inferred computationally, by protein orthology, from the curated rice pathway; names of forms and residue numbers follow that pathway's proteins.

Parent pathway: Amine and polyamine biosynthesis

Steps, following the curated links (steps without a link are placed after those that make their inputs):

Step 1: Conversion of allantoin to allantoate
Reaction: H2O + allantoin [endoplasmic reticulum lumen] → allantoate [endoplasmic reticulum lumen]
Enzyme or catalyst: Homologues of Allantoinase [endoplasmic reticulum lumen], allantoinase activity (EC 3.5.2.5)
Where:
  allantoate = allantoic acid
  Homologues of Allantoinase = any of LOC110693605, LOC110706896
Followed by: step 2

Step 2: Conversion of allantoate to ureidoglycine
Reaction: H2O + allantoate [endoplasmic reticulum lumen] → S-ureidoglycine [endoplasmic reticulum lumen] + CO2 [endoplasmic reticulum lumen] + NH4+ [endoplasmic reticulum lumen]
Enzyme or catalyst: Homologues of Allantoate amidohydrolase [endoplasmic reticulum lumen], allantoate deiminase activity (EC 3.5.3.9)
Where:
  S-ureidoglycine = (S)-2-ureidoglycine zwitterion
  Homologues of Allantoate amidohydrolase = any of LOC110703729, AUR62040483
Followed by: step 3

Step 3: Conversion of ureidoglycine to ureidoglycolate
Reaction: S-ureidoglycine [endoplasmic reticulum lumen] + H2O → S-(-)-Ureidoglycolate [endoplasmic reticulum lumen] + NH4+ [endoplasmic reticulum lumen]
Enzyme or catalyst: Homologues of Ureidoglycine amidohydrolase [endoplasmic reticulum lumen], ureidoglycine aminohydrolase activity (EC 3.5.3.26)
Where:
  S-(-)-Ureidoglycolate = (-)-ureidoglycolic acid
  Homologues of Ureidoglycine amidohydrolase = any of AUR62018839, AUR62007167
Followed by: step 4

Step 4: Conversion of ureidoglycolate to glyoxylate
Reaction: H2O + S-(-)-Ureidoglycolate [endoplasmic reticulum lumen] → glyoxylate [endoplasmic reticulum lumen] + CO2 [endoplasmic reticulum lumen] + NH4+ [endoplasmic reticulum lumen]
Enzyme or catalyst: Homologues of Ureidoglycolate hydrolase [endoplasmic reticulum lumen], ureidoglycolate hydrolase activity (EC 3.5.1.116)
Where:
  glyoxylate = glyoxylic acid
  Homologues of Ureidoglycolate hydrolase = any of LOC110689320, LOC110717654

Step 5: Conversion of glycerate to 3-phosphoglycerate
Reaction: D-glycerate + ATP → ADP + 3PG
Location: plastid stroma
Enzyme or catalyst: Homologues of Glycerate kinase [chloroplast], glycerate kinase activity (EC 2.7.1.31)
Where:
  D-glycerate = D-glyceric acid
  3PG = 3-phosphonato-D-glycerate(3-)
  Homologues of Glycerate kinase = any of LOC110698725, LOC110703313

Genes (10): AUR62007167, AUR62018839, AUR62040483, LOC110689320, LOC110693605, LOC110698725, LOC110703313, LOC110703729, LOC110706896, LOC110717654